Organism: Methanosphaera stadtmanae DSM 3091, genome GCF_000012545.1 (Euryarchaeota); 8 of 46 orthologous groups of one pathway present.

- Cas3, CRISPR-Cas type I system-associated endonuclease/helicase Cas3 (COG1203): MSP_RS02135 (WP_011406023.1, 795 aa), MSP_RS04705 (WP_011406530.1, 917 aa)
- Cas2, CRISPR/Cas system-associated endoribonuclease Cas2 (COG1343): MSP_RS02150 (WP_011406026.1, 89 aa), MSP_RS04725 (WP_011406534.1, 87 aa)
- Cas4, CRISPR/Cas system-associated exonuclease Cas4, RecB family (COG1468): MSP_RS00120 (WP_011405642.1, 227 aa), MSP_RS02140 (WP_143740864.1, 166 aa), MSP_RS04715 (WP_011406532.1, 173 aa)
- Cas1, CRISPR-Cas system-associated integrase Cas1 (COG1518): MSP_RS02145 (WP_052273653.1, 338 aa), MSP_RS04720 (WP_143740860.1, 321 aa)
- Cas6, CRISPR/Cas system endoribonuclease Cas6, RAMP superfamily (COG1583): MSP_RS02115 (WP_011406019.1, 235 aa), MSP_RS04710 (WP_011406531.1, 247 aa)
- Cas5, CRISPR/Cas system-associated protein Cas5, RAMP superfamily (COG1688): MSP_RS02130 (WP_011406022.1, 235 aa), MSP_RS04700 (WP_011406529.1, 282 aa)
- Cas7, CRISPR-Cas system type I effector complex subunit Cas7,  RAMP superfamily (COG3649): MSP_RS02125 (WP_011406021.1, 319 aa), MSP_RS04695 (WP_011406528.1, 307 aa)
- Cas8b1, CRISPR-Cas system type I-B effector complex large subunit Cas8b1 (COG5938): MSP_RS02120 (WP_011406020.1, 605 aa), MSP_RS04145 (WP_011406419.1, 130 aa)
Not found in this genome: Csm5 (COG1332), Cmr4 (COG1336), Csm3 (COG1337), Cas10 (COG1353), Cmr1 (COG1367), Csm2 (COG1421), Csx1 (COG1517), Csm4 (COG1567), Cmr6 (COG1604), Cmr3 (COG1769), Cas7 (COG1857), Cas3 (COG2254), Cmr5 (COG3337), Csa3 (COG3415), Cas9 (COG3513), Csm6 (COG4006), Cas4 (COG4343), Cas6a (COG5551), Cas10d (COG5930), Cas12a (COG5931), Cas3f (COG5932), Cas5f (COG5933), Cas6e (COG5934), Cas6f (COG5935), Cas7f (COG5936), Cas8a4 (COG5937), Cas8b2 (COG5939), Cas8b3 (COG5940), Cas8c (COG5941), Cas8e (COG5942), Cas8f (COG5943), Cas8g1 (COG5944), Csb1gr7 (COG5945), Csb5gr5 (COG5946), Csc1gr5 (COG5947), Csc2gr7 (COG5948), Cse2gr11 (COG5949), Csx10gr5 (COG5950)

Pathway or system: CRISPR-Cas system.
